Capsule polysaccharide biosynthesis in Liquorilactobacillus capillatus DSM 19910

Class: Capsule biogenesis. Proteins placed by automatic annotation (unreviewed entries).

Member: non-specific protein-tyrosine kinase (EC 2.7.10.2). Genes: FC81_GL000642 (A0A0R1M3J0)
  L-tyrosyl-[protein] + ATP = O-phospho-L-tyrosyl-[protein] + ADP + H(+) [RHEA:10596]
